Organism: Selaginella moellendorffii
Source: MapMan bin assignment (PLAZA 5.0)

Genes assigned to this bin (1):
- SMO358G0197

MapMan bin: Multi-process regulation > phosphatidylinositol and inositol phosphate system > biosynthesis > inositol phosphate kinase activities > inositol polyphosphate multikinase (IPK2)
Identifier: 27.5.1.5.2
Parent bin: Multi-process regulation > phosphatidylinositol and inositol phosphate system > biosynthesis > inositol phosphate kinase activities
